Taurine and hypotaurine metabolism - Luteitalea sp. TBR-22
KEGG pathway lub00430
Organism: Luteitalea sp. TBR-22 (Prokaryotes > Bacteria > Acidobacteriota > Luteitalea)
Projected from a reference pathway through KEGG orthologs, so not all of it need apply to this organism.
Class: Metabolism > Metabolism of other amino acids

[Reactions]
* 2-Hydroxyethanesulfonate => Acetaldehyde. 2-Hydroxyethanesulfonate <=> Acetaldehyde + Sulfite (R12763, EC 4.4.1.38). Catalysed by isethionate sulfite-lyase activating enzyme: TBR22_A12540.
* L-Glutamate => 2-Oxoglutarate. L-Glutamate + NAD+ + H2O <=> 2-Oxoglutarate + Ammonia + NADH + H+ (R00243, EC 1.4.1.2). Catalysed by glutamate dehydrogenase: gdh_2 (TBR22_A46170).
* Taurine => 5-L-Glutamyl-taurine. (5-L-Glutamyl)-peptide + Taurine <=> Peptide + 5-L-Glutamyl-taurine (R01687, EC 2.3.2.2). Catalysed by gamma-glutamyltranspeptidase / glutathione hydrolase: ggt_1 (TBR22_A03810), ggt_2 (TBR22_A04550), TBR22_A10480, TBR22_A45310, TBR22_A49690.
